Pathway: Ubiquinone and other terpenoid-quinone biosynthesis - Paramormyrops kingsleyae
KEGG pathway pki00130
Organism: Paramormyrops kingsleyae (Eukaryotes > Animals > Fishes > other Teleostei)
The steps and any description are KEGG's general ones. This genome's genes are matched to them by orthology.
Class: Metabolism > Metabolism of cofactors and vitamins

Ubiquinone biosynthesis, eukaryotes, 4-hydroxybenzoate + polyprenyl-PP => ubiquinone (module M00128, complete in this genome)
Step 1: 4-Hydroxybenzoate + all-trans-Polyprenyl diphosphate => 4-Hydroxy-3-polyprenylbenzoate. all-trans-Polyprenyl diphosphate + 4-Hydroxybenzoate <=> 4-Hydroxy-3-polyprenylbenzoate + Diphosphate (R05000, EC 2.5.1.39). Catalysed by 4-hydroxybenzoate polyprenyltransferase: coq2 (111838366).
Step 2: 4-Hydroxy-3-polyprenylbenzoate => 3,4-Dihydroxy-5-polyprenylbenzoate. 4-Hydroxy-3-polyprenylbenzoate + 2 Reduced [2Fe-2S] ferredoxin + Oxygen + 2 H+ <=> 3,4-Dihydroxy-5-polyprenylbenzoate + 2 Oxidized [2Fe-2S] ferredoxin + H2O (R08770, EC 1.14.15.45). Catalysed by 4-hydroxy-3-polyprenylbenzoate 5-hydroxylase / 2-methoxy-6-polyprenylphenol 4-hydroxylase: coq6 (111852430).
Step 3: 3,4-Dihydroxy-5-polyprenylbenzoate => 3-Methoxy-4-hydroxy-5-polyprenylbenzoate. 3,4-Dihydroxy-5-polyprenylbenzoate + S-Adenosyl-L-methionine <=> 3-Methoxy-4-hydroxy-5-polyprenylbenzoate + S-Adenosyl-L-homocysteine (R08771, EC 2.1.1.114). Catalysed by polyprenyldihydroxybenzoate methyltransferase / 3-demethylubiquinol 3-O-methyltransferase: coq3 (111844517).
Step 4: 3-Methoxy-4-hydroxy-5-polyprenylbenzoate => 2-Polyprenyl-6-methoxyphenol. 3-Methoxy-4-hydroxy-5-polyprenylbenzoate <=> 2-Polyprenyl-6-methoxyphenol + CO2 (R08772, EC 4.1.1.130). Catalysed by 4-hydroxy-3-methoxy-5-polyprenylbenzoate decarboxylase: coq4 (111848553).
Step 5: 2-Polyprenyl-6-methoxyphenol => 2-Methoxy-6-all-trans-polyprenyl-1,4-benzoquinol. 2-Polyprenyl-6-methoxyphenol + 2 Reduced [2Fe-2S] ferredoxin + Oxygen + 2 H+ <=> 2-Methoxy-6-all-trans-polyprenyl-1,4-benzoquinol + 2 Oxidized [2Fe-2S] ferredoxin + H2O (R13426, EC 1.14.15.46). Catalysed by 4-hydroxy-3-polyprenylbenzoate 5-hydroxylase / 2-methoxy-6-polyprenylphenol 4-hydroxylase: coq6.
Step 6: 2-Methoxy-6-all-trans-polyprenyl-1,4-benzoquinol => 5-Methoxy-2-methyl-3-(all-trans-polyprenyl)benzene-1,4-diol. S-Adenosyl-L-methionine + 2-Methoxy-6-all-trans-polyprenyl-1,4-benzoquinol <=> S-Adenosyl-L-homocysteine + 5-Methoxy-2-methyl-3-(all-trans-polyprenyl)benzene-1,4-diol (R09737, EC 2.1.1.201). Catalysed by 2-methoxy-6-polyprenyl-1,4-benzoquinol methylase: coq5 (111844148).
Step 7: 5-Methoxy-2-methyl-3-(all-trans-polyprenyl)benzene-1,4-diol <=> 2-Polyprenyl-3-methyl-6-methoxy-1,4-benzoquinone. Reaction R13456. No gene is listed for this step.
Step 8: 2-Polyprenyl-3-methyl-6-methoxy-1,4-benzoquinone => 2-Polyprenyl-3-methyl-5-hydroxy-6-methoxy-1,4-benzoquinone. 2-Polyprenyl-3-methyl-6-methoxy-1,4-benzoquinone + NADH + Oxygen <=> 2-Polyprenyl-3-methyl-5-hydroxy-6-methoxy-1,4-benzoquinone + NAD+ + H2O (R13408, EC 1.14.13.253). Catalysed by 3-demethoxyubiquinone 3-hydroxylase (NADH): coq7 (111850855).
Step 9: 2-Polyprenyl-3-methyl-5-hydroxy-6-methoxy-1,4-benzoquinone <=> Ubiquinone. 2-Polyprenyl-3-methyl-5-hydroxy-6-methoxy-1,4-benzoquinone + S-Adenosyl-L-methionine <=> Ubiquinone + S-Adenosyl-L-homocysteine (R08781, EC 2.1.1.64). Catalysed by polyprenyldihydroxybenzoate methyltransferase / 3-demethylubiquinol 3-O-methyltransferase: coq3.

Further reactions
5-Methoxy-2-methyl-3-(all-trans-polyprenyl)benzene-1,4-diol => 3-Demethylubiquinol. 5-Methoxy-2-methyl-3-(all-trans-polyprenyl)benzene-1,4-diol + Reduced acceptor + Oxygen <=> 3-Demethylubiquinol + Acceptor + H2O (R12067, EC 1.14.99.60). Catalysed by 3-demethoxyubiquinol 3-hydroxylase: coq7.
Phylloquinol => Vitamin K1 epoxide. Gla protein + Vitamin K1 epoxide + H2O <=> Gla protein precursor + Phylloquinol + CO2 + Oxygen (R05144, EC 4.1.1.90). Catalysed by vitamin K-dependent gamma-carboxylase: ggcx (111849976).
Vitamin K1 epoxide => Phylloquinone. Phylloquinone + Oxidized dithiothreitol + H2O <=> Vitamin K1 epoxide + Dithiothreitol (R03511, EC 1.17.4.4). Catalysed by vitamin-K-epoxide reductase (warfarin-sensitive): vkorc1 (111836830), vkorc1l1 (111854712), 111859697.
Phylloquinone => Phylloquinol. Phylloquinone + NADH + H+ <=> Phylloquinol + NAD+ (R03816, EC 1.6.5.2). Catalysed by NAD(P)H dehydrogenase (quinone): nqo1 (111848046).
Links 2-Polyprenyl-3-methyl-6-methoxy-1,4-benzoquinone and 2-Polyprenyl-3-methyl-5-hydroxy-6-methoxy-1,4-benzoquinone. 2-Polyprenyl-3-methyl-6-methoxy-1,4-benzoquinone + Reduced acceptor + Oxygen <=> 2-Polyprenyl-3-methyl-5-hydroxy-6-methoxy-1,4-benzoquinone + Acceptor + H2O (R08775, EC 1.14.13.-). Catalysed by 3-demethoxyubiquinol 3-hydroxylase: coq7.
Menaquinol => 2,3-Epoxymenaquinone. 2,3-Epoxymenaquinone + Gla protein + H2O <=> Menaquinol + Gla protein precursor + CO2 + Oxygen (R09991, EC 4.1.1.90). Catalysed by vitamin K-dependent gamma-carboxylase: ggcx.
2,3-Epoxymenaquinone => Menaquinone. 2,3-Epoxymenaquinone + Dithiothreitol <=> Menaquinone + Oxidized dithiothreitol + H2O (R09992, EC 1.17.4.4). Catalysed by vitamin-K-epoxide reductase (warfarin-sensitive): vkorc1, vkorc1l1, 111859697.
Menaquinone => Menaquinol. Menaquinone + H+ + NADH <=> Menaquinol + NAD+ (R02964, EC 1.6.5.2). Catalysed by NAD(P)H dehydrogenase (quinone): nqo1.
L-Tyrosine => 3-(4-Hydroxyphenyl)pyruvate. L-Tyrosine + 2-Oxoglutarate <=> 3-(4-Hydroxyphenyl)pyruvate + L-Glutamate (R00734, EC 2.6.1.5). Catalysed by tyrosine aminotransferase: tat (111851824).
3-(4-Hydroxyphenyl)pyruvate => Homogentisate. 3-(4-Hydroxyphenyl)pyruvate + Oxygen <=> Homogentisate + CO2 (R02521, EC 1.13.11.27). Catalysed by 4-hydroxyphenylpyruvate dioxygenase: hpdb (111839213), hpda (111854759).
2-Hexaprenyl-3-methyl-5-hydroxy-6-methoxy-1,4-benzoquinone => Ubiquinone. 2-Hexaprenyl-3-methyl-5-hydroxy-6-methoxy-1,4-benzoquinone + S-Adenosyl-L-methionine <=> Ubiquinone-6 + S-Adenosyl-L-homocysteine (R02175, EC 2.1.1.64). Catalysed by polyprenyldihydroxybenzoate methyltransferase / 3-demethylubiquinol 3-O-methyltransferase: coq3.
S-Adenosyl-L-methionine + 3-Demethylubiquinone-9 <=> S-Adenosyl-L-homocysteine + Ubiquinone-9 (R07235, EC 2.1.1.64). Catalysed by polyprenyldihydroxybenzoate methyltransferase / 3-demethylubiquinol 3-O-methyltransferase: coq3.
2-Polyprenyl-6-methoxyphenol + Oxygen <=> 2-Polyprenyl-6-methoxy-1,4-benzoquinone + H2O (R08773, EC 1.14.13.-). Catalysed by 4-hydroxy-3-polyprenylbenzoate 5-hydroxylase / 2-methoxy-6-polyprenylphenol 4-hydroxylase: coq6.
2-Polyprenyl-6-methoxy-1,4-benzoquinone + S-Adenosyl-L-methionine <=> 2-Polyprenyl-3-methyl-6-methoxy-1,4-benzoquinone + S-Adenosyl-L-homocysteine (R08774). Catalysed by 2-methoxy-6-polyprenyl-1,4-benzoquinol methylase: coq5.

Modules complete in this genome
Ubiquinone biosynthesis, eukaryotes, 4-hydroxybenzoate + polyprenyl-PP => ubiquinone (M00128)
